One subsystem of Flavobacterium_frigidarium_A3_bc50__testmultiplegenomes.RAST.fbamodel (TheMEMOLab/SalmonMicrobialGenomeAtlas_SMGA), a genome-scale metabolic model of Flavobacterium frigidarium: 17 reactions and 27 genes.
The model file names no subsystems; reactions are grouped by the subsystem or pathway that their identifiers have in BiGG, VMH, KEGG or MetaCyc, so a group may be only a fragment of its pathway.

reaction | equation | compartment | EC | gene rule | PMID
ATP oxaloacetate carboxy lyase transphosphorylatingphosphoenolpyruvate forming | ATP + Oxaloacetate -> ADP + CO2 + Phosphoenolpyruvate | cytosol_0 | 4.1.1.49 | Flavobacterium_frigidarium_A3_bc50__testmultiplegenomes.RAST.CDS.485 | -
ATP pyruvate 2 O phosphotransferase | ADP + Phosphoenolpyruvate + H+ -> ATP + Pyruvate | cytosol_0 | 2.7.1.40 | Flavobacterium_frigidarium_A3_bc50__testmultiplegenomes.RAST.CDS.3324 | -
pyruvate thiamin diphosphate acetaldehydetransferase decarboxylating | Pyruvate + TPP + H+ -> CO2 + 2-Hydroxyethyl-ThPP | cytosol_0 | 1.2.4.1, 2.2.1.6, 4.1.1.1 | (Flavobacterium_frigidarium_A3_bc50__testmultiplegenomes.RAST.CDS.1941 and Flavobacterium_frigidarium_A3_bc50__testmultiplegenomes.RAST.CDS.1940) or (Flavobacterium_frigidarium_A3_bc50__testmultiplegenomes.RAST.CDS.600 and Flavobacterium_frigidarium_A3_bc50__testmultiplegenomes.RAST.CDS.668) | -
2-(alpha-Hydroxyethyl)thiamine diphosphate:lipoamide | Lipoamide + 2-Hydroxyethyl-ThPP -> TPP + S-Acetyldihydrolipoamide | cytosol_0 | 1.2.4.1 | Flavobacterium_frigidarium_A3_bc50__testmultiplegenomes.RAST.CDS.600 and Flavobacterium_frigidarium_A3_bc50__testmultiplegenomes.RAST.CDS.668 | -
acetyl-CoA:enzyme N6-(dihydrolipoyl)lysine S-acetyltransferase | CoA + S-Acetyldihydrolipoamide -> Acetyl-CoA + Dihydrolipoamide | cytosol_0 | 2.3.1.12 | Flavobacterium_frigidarium_A3_bc50__testmultiplegenomes.RAST.CDS.669 | -
2 phospho D glycerate hydro lyase phosphoenolpyruvate forming | 2-Phospho-D-glycerate <-> H2O + Phosphoenolpyruvate | cytosol_0 | 4.2.1.11 | Flavobacterium_frigidarium_A3_bc50__testmultiplegenomes.RAST.CDS.751 | -
D-Glyceraldehyde-3-phosphate:NAD+ oxidoreductase(phosphorylating) | NAD + Phosphate + Glyceraldehyde3-phosphate <-> NADH + H+ + 1,3-Bisphospho-D-glycerate | cytosol_0 | 1.2.1.12, 1.2.1.59 | Flavobacterium_frigidarium_A3_bc50__testmultiplegenomes.RAST.CDS.861 or Flavobacterium_frigidarium_A3_bc50__testmultiplegenomes.RAST.CDS.2767 or Flavobacterium_frigidarium_A3_bc50__testmultiplegenomes.RAST.CDS.1837 or Flavobacterium_frigidarium_A3_bc50__testmultiplegenomes.RAST.CDS.1426 | -
ATP:3-phospho-D-glycerate 1-phosphotransferase | ATP + 3-Phosphoglycerate <-> ADP + 1,3-Bisphospho-D-glycerate | cytosol_0 | 2.7.2.3 | Flavobacterium_frigidarium_A3_bc50__testmultiplegenomes.RAST.CDS.208 | -
beta-D-Glucose 6-phosphate ketol-isomerase | beta-D-Glucose 6-phosphate <-> D-fructose-6-phosphate | cytosol_0 | 5.3.1.9 | Flavobacterium_frigidarium_A3_bc50__testmultiplegenomes.RAST.CDS.87 or Flavobacterium_frigidarium_A3_bc50__testmultiplegenomes.RAST.CDS.3333 | -
D glyceraldehyde 3 phosphate aldose ketose isomerase | Glyceraldehyde3-phosphate <-> Glycerone-phosphate | cytosol_0 | 5.3.1.1 | Flavobacterium_frigidarium_A3_bc50__testmultiplegenomes.RAST.CDS.2347 | -
2-Phospho-D-glycerate 2,3-phosphomutase | 2-Phospho-D-glycerate <-> 3-Phosphoglycerate | cytosol_0 | 5.4.2.1, 5.4.2.11, 5.4.2.12 | Flavobacterium_frigidarium_A3_bc50__testmultiplegenomes.RAST.CDS.2933 | -
Ethanol:NAD+ oxidoreductase | NAD + Ethanol <-> NADH + H+ + Acetaldehyde | cytosol_0 | 1.1.1.1, 1.1.1.71 | Flavobacterium_frigidarium_A3_bc50__testmultiplegenomes.RAST.CDS.585 | -
Acetaldehyde:NAD+ oxidoreductase | H2O + NAD + Acetaldehyde -> NADH + Acetate + 2 H+ | cytosol_0 | 1.2.1.3, 1.2.1.5 | Flavobacterium_frigidarium_A3_bc50__testmultiplegenomes.RAST.CDS.3225 or Flavobacterium_frigidarium_A3_bc50__testmultiplegenomes.RAST.CDS.1301 | -
Acetate:CoA ligase (AMP-forming) | ATP + CoA + Acetate -> PPi + AMP + Acetyl-CoA + H+ | cytosol_0 | 6.2.1.1 | Flavobacterium_frigidarium_A3_bc50__testmultiplegenomes.RAST.CDS.1938 or Flavobacterium_frigidarium_A3_bc50__testmultiplegenomes.RAST.CDS.546 or Flavobacterium_frigidarium_A3_bc50__testmultiplegenomes.RAST.CDS.547 | -
Acetaldehyde:NADP+ oxidoreductase | H2O + NADP + Acetaldehyde -> NADPH + Acetate + 2 H+ | cytosol_0 | 1.2.1.3, 1.2.1.4, 1.2.1.5 | Flavobacterium_frigidarium_A3_bc50__testmultiplegenomes.RAST.CDS.1586 or Flavobacterium_frigidarium_A3_bc50__testmultiplegenomes.RAST.CDS.57 | -
alpha-D-Glucose 1-phosphate 1,6-phosphomutase | Glucose-1-phosphate <-> D-glucose-6-phosphate | cytosol_0 | 5.4.2.2, 5.4.2.5 | Flavobacterium_frigidarium_A3_bc50__testmultiplegenomes.RAST.CDS.920 | -
D glucose 1 epimerase | D-Glucose <-> beta-D-Glucose | cytosol_0 | 5.1.3.3 | Flavobacterium_frigidarium_A3_bc50__testmultiplegenomes.RAST.CDS.1596 | -

Subsystem: Glycolysis / Gluconeogenesis